Tetrahydrofolate biosynthesis in Pseudonocardia hierapolitana

Class: Cofactor biosynthesis. Proteins placed by automatic annotation (unreviewed entries).

Sub-pathway: 2-amino-4-hydroxy-6-hydroxymethyl-7,8-dihydropteridine diphosphate from 7,8-dihydroneopterin triphosphate
Step 3 of 4: dihydroneopterin aldolase (EC 4.1.2.25). Genes: FHX44_113773 (A0A561SSL2)
  7,8-dihydroneopterin = 6-hydroxymethyl-7,8-dihydropterin + glycolaldehyde [RHEA:10540]
Step 4 of 4: 2-amino-4-hydroxy-6-hydroxymethyldihydropteridine diphosphokinase (EC 2.7.6.3). Genes: FHX44_113774 (A0A561SSL3)
  6-hydroxymethyl-7,8-dihydropterin + ATP = (7,8-dihydropterin-6-yl)methyl diphosphate + AMP + H(+) [RHEA:11412]

Sub-pathway: 7,8-dihydrofolate from 2-amino-4-hydroxy-6-hydroxymethyl-7,8-dihydropteridine diphosphate and 4-aminobenzoate
Step 1 of 2: dihydropteroate synthase (EC 2.5.1.15). Genes: FHX44_113772 (A0A561SSL8), FHX44_116676 (A0A561T0V8)
  (7,8-dihydropterin-6-yl)methyl diphosphate + 4-aminobenzoate = 7,8-dihydropteroate + diphosphate [RHEA:19949]

Not placed at a step:
Other members. Genes: FHX44_112266 (A0A561SNF0), FHX44_113245 (A0A561SR49), FHX44_115356 (A0A561SX27)
